Regulon: OB09G23080 targets
Species: Oryza brachyantha
Database: PlantRegMap
Method: promoter scan with the factor's binding motif, no further support

Genes with the motif in their promoter (208):
OB11G15220, OB08G22620, OB01G13440, OB07G19580, OB01G31290, OB01G53020, OB02G15050, OB02G22790, OB10G17690, OB03G32050, OB08G11990, OB03G22200, OB04G11950, OB07G28400, OB02G34320, OB07G26340, OB04G37990, OB03G35160, OB06G27750, OB02G27030, OB05G20470, OB08G14060, EPlOBRG00000001760, OB01G27030, OB07G28900,
OB01G33540, OB05G34800, OB07G28310, OB12G26880, OB04G10300, OB03G24180, OB04G37820, OB0228G10010, OB08G27510, OB02G42170, OB09G16310, OB06G33340, OB11G25570, OB07G20460, OB07G21190, OB01G55120, OB02G26590, OB02G22150, OB06G13780, OB08G10590, EPlOBRG00000001521, OB02G44090, OB01G39910, OB09G18770, OB10G11990,
OB02G31060, OB01G39060, OB03G10600, OB05G18890, OB11G15240, OB08G22610, OB03G33790, OB01G38470, EPlOBRG00000001300, EPlOBRG00000001103, OB11G18450, OB04G15050, OB07G18860, OB05G35460, OB06G36100, OB12G21930, OB0062G10010, OB03G19190, OB03G44450, OB09G25400, OB06G32650, OB07G18720, OB07G15640, OB11G16720, OB01G53840,
OB09G21340, OB07G14180, OB03G29770, OB0162G10010, OB02G25440, OB07G28910, OB01G26290, OB01G43740, OB06G28490, OB09G11020, OB08G16560, OB10G21580, OB02G44610, OB11G18820, OB02G37610, OB07G16950, OB04G15630, OB10G14590, OB01G34580, OB12G17370, OB03G14970, EPlOBRG00000001315, OB0233G10020, OB12G15070, OB06G27120,
OB09G14620, OB05G18870, OB10G11970, OB06G10190, OB06G18570, OB06G17480, OB08G13900, OB02G32500, OB01G42730, OB01G32230, OB03G25980, OB11G23580, OB07G21180, OB06G18720, OB04G26410, OB01G34440, OB03G31880, OB04G34810, EPlOBRG00000001627, EPlOBRG00000001953, OB08G29110, OB08G15850, OB05G24510, OB12G15230, OB04G13820,
OB01G21050, OB08G16230, OB01G47580, OB11G15140, OB05G23020, OB06G24940, OB07G23120, OB09G26950, OB12G26710, OB01G36750, OB05G17620, EPlOBRG00000000820, OB05G21360, OB07G28370, OB11G23640, OB04G27080, OB07G14170, OB10G24350, OB11G27120, OB02G43770, OB01G51940, OB08G21050, OB01G30000, OB10G11400, OB10G16480,
OB02G43780, OB01G26260, OB01G19900, OB06G29160, OB09G25410, OB09G27170, OB0074G10040, OB05G17650, OB10G16690, OB08G12680, OB02G38120, EPlOBRG00000001114, OB06G17490, OB07G21200, OB04G18410, EPlOBRG00000001374, OB01G51620, OB06G24980, OB03G36850, OB05G17190, OB10G13180, OB01G41910, OB08G26910, OB08G18250, OB05G14130,
OB09G23570, OB12G11580, OB06G28350, OB07G17330, OB01G25550, OB07G25780, OB06G24530, OB01G19350, OB0112G10050, OB10G14720, OB06G28890, OB09G14000, OB07G28300, EPlOBRG00000000991, OB11G25950, OB03G30540, OB0147G10030, OB08G25460, OB07G11790, OB01G41300, OB10G26000, OB07G22490, OB08G17220, OB08G19660, OB07G14290,
OB10G16590, OB06G28670, OB03G43710, OB10G26300, OB06G30690, OB06G27650, OB12G25230, OB09G26840
